Organism: Asparagus officinalis
Source: MapMan bin assignment (PLAZA 5.0)

Genes assigned to this bin (2):
- evm.TU.AsparagusV1_05.582.V1.1
- evm.TU.AsparagusV1_10.1400.V1.1

MapMan bin: Cellular respiration > glycolysis > methylglyoxal degradation > hydroxy-acyl-glutathione hydrolase (GLX2)
Identifier: 2.1.2.2
Parent bin: Cellular respiration > glycolysis > methylglyoxal degradation
